Target: Glp1r
Organism: Mus musculus (translated from human by orthology)
Evidence: text mining, prediction, high-throughput screens or automatic expansion of pathway diagrams; not curated as such by hand
Identifier: O35659
Protein name: Glucagon-like peptide 1 receptor

Text-mined or predicted regulation:
1. Pdx1 (Pancreas/duodenum homeobox protein 1) induces transcription of Glp1r [ExTRI, GEREDB; PMID 15289647, 15756539, 17149590]
2. Nkx6-1 (Homeobox protein Nkx-6.1) induces transcription of Glp1r [ExTRI; PMID 17149590]
3. Zglp1 (GATA-type zinc finger protein 1) induces transcription of Glp1r [ExTRI; PMID 16423821]
4. Transcription factors without a cited paper, each regulates transcription of Glp1r: Ctcf, Egr1, Foxa1, Gata2, Gata3, Tal1, Tfap2c [PAZAR, DoRothEA confidence D]; Sp1, Sp3 [RegNetwork, TRED, DoRothEA confidence D]